Pathway: Polycyclic aromatic hydrocarbon degradation - Paenibacillus naphthalenovorans
KEGG pathway pnp00624
Organism: Paenibacillus naphthalenovorans (Prokaryotes > Bacteria > Bacilli > Paenibacillus)
Derived from the reference map by orthology, which does not show that the pathway is active here.
Class: Metabolism > Xenobiotics biodegradation and metabolism

## Reactions
  Phthalate => cis-4,5-Dihydroxycyclohexa-1(6),2-diene-1,2-dicarboxylate. Phthalate + Oxygen + NADH + H+ <=> cis-4,5-Dihydroxycyclohexa-1(6),2-diene-1,2-dicarboxylate + NAD+ (R03630, EC 1.14.12.7). Catalysed by phthalate 4,5-dioxygenase: IJ22_14360.
  4,5-Dihydroxyphthalate => 3,4-Dihydroxybenzoate. 4,5-Dihydroxyphthalate <=> 3,4-Dihydroxybenzoate + CO2 (R01635, EC 4.1.1.55). Catalysed by 4,5-dihydroxyphthalate decarboxylase: IJ22_14400, IJ22_32350.
  4-Hydroxyphthalate => 3-Hydroxybenzoate. 4-Hydroxyphthalate <=> 3-Hydroxybenzoate + CO2 (R05375, EC 4.1.1.55). Catalysed by 4,5-dihydroxyphthalate decarboxylase: IJ22_14400, IJ22_32350.
  Fluorene => Fluoren-9-ol. Fluorene + Oxygen + NADH + H+ <=> Fluoren-9-ol + NAD+ + H2O (R05422, EC 1.14.12.-). Catalysed by dibenzofuran dioxygenase subunit alpha: IJ22_07000; dibenzofuran dioxygenase subunit beta: IJ22_07010.
  Fluoren-9-one => 1-Hydro-1,1a-dihydroxy-9-fluorenone. Fluoren-9-one + Oxygen + H+ + NADH <=> 1-Hydro-1,1a-dihydroxy-9-fluorenone + NAD+ (R07799, EC 1.14.12.-). Catalysed by dibenzofuran dioxygenase subunit alpha: IJ22_07000; dibenzofuran dioxygenase subunit beta: IJ22_07010.
